Aminoacyl-tRNA biosynthesis - Serinus canaria (common canary)
KEGG pathway scan00970
Organism: Serinus canaria (common canary) (Eukaryotes > Animals > Birds > Passeriformes)
Genes are placed on KEGG's reference pathway by orthology. The organism may not use every step.
Class: Genetic Information Processing > Translation

[Reactions]
L-Tyrosine => L-Tyrosyl-tRNA(Tyr). ATP + L-Tyrosine + tRNA(Tyr) <=> AMP + Diphosphate + L-Tyrosyl-tRNA(Tyr) (R02918, EC 6.1.1.1). Catalysed by tyrosyl-tRNA synthetase: YARS2 (103819630), YARS1 (103823488).
L-Alanine => L-Alanyl-tRNA. ATP + L-Alanine + tRNA(Ala) <=> AMP + Diphosphate + L-Alanyl-tRNA (R03038, EC 6.1.1.7). Catalysed by alanyl-tRNA synthetase: AARS1 (103816684), AARS2 (103817951).
L-Arginine => L-Arginyl-tRNA(Arg). ATP + L-Arginine + tRNA(Arg) <=> AMP + Diphosphate + L-Arginyl-tRNA(Arg) (R03646, EC 6.1.1.19). Catalysed by arginyl-tRNA synthetase: RARS1 (103817460), RARS2 (103819341).
L-Asparagine => L-Asparaginyl-tRNA(Asn). ATP + L-Asparagine + tRNA(Asn) <=> AMP + Diphosphate + L-Asparaginyl-tRNA(Asn) (R03648, EC 6.1.1.22). Catalysed by asparaginyl-tRNA synthetase: NARS1 (103824395), NARS2 (103827230).
L-Asparaginyl-tRNA(Asn) => L-Aspartyl-tRNA(Asn). L-Asparaginyl-tRNA(Asn) + L-Glutamate + Orthophosphate + ADP <=> L-Aspartyl-tRNA(Asn) + L-Glutamine + ATP + H2O (R04212, EC 6.3.5.6). Catalysed by aspartyl-tRNA(Asn)/glutamyl-tRNA(Gln) amidotransferase subunit A: QRSL1 (103822291); aspartyl-tRNA(Asn)/glutamyl-tRNA(Gln) amidotransferase subunit B: GATB (103826232); aspartyl-tRNA(Asn)/glutamyl-tRNA(Gln) amidotransferase subunit C: GATC (103818254).
L-Cysteine => L-Cysteinyl-tRNA(Cys). ATP + L-Cysteine + tRNA(Cys) <=> AMP + Diphosphate + L-Cysteinyl-tRNA(Cys) (R03650, EC 6.1.1.16). Catalysed by cysteinyl-tRNA synthetase: CARS2 (103812407), CARS1 (103826763).
L-Glutamine => Glutaminyl-tRNA. ATP + L-Glutamine + tRNA(Gln) <=> AMP + Diphosphate + Glutaminyl-tRNA (R03652, EC 6.1.1.18). Catalysed by glutaminyl-tRNA synthetase: QARS1 (103817187).
Glutaminyl-tRNA => L-Glutamyl-tRNA(Gln). Glutaminyl-tRNA + L-Glutamate + Orthophosphate + ADP <=> L-Glutamyl-tRNA(Gln) + L-Glutamine + ATP + H2O (R03905, EC 6.3.5.7). Catalysed by aspartyl-tRNA(Asn)/glutamyl-tRNA(Gln) amidotransferase subunit A: QRSL1; aspartyl-tRNA(Asn)/glutamyl-tRNA(Gln) amidotransferase subunit B: GATB; aspartyl-tRNA(Asn)/glutamyl-tRNA(Gln) amidotransferase subunit C: GATC.
Glycine => Glycyl-tRNA(Gly). ATP + Glycine + tRNA(Gly) <=> AMP + Diphosphate + Glycyl-tRNA(Gly) (R03654, EC 6.1.1.14). Catalysed by glycyl-tRNA synthetase: GARS1 (103813052).
L-Histidine => L-Histidyl-tRNA(His). ATP + L-Histidine + tRNA(His) <=> AMP + Diphosphate + L-Histidyl-tRNA(His) (R03655, EC 6.1.1.21). Catalysed by histidyl-tRNA synthetase: 103817215.
L-Isoleucine => L-Isoleucyl-tRNA(Ile). ATP + L-Isoleucine + tRNA(Ile) <=> AMP + Diphosphate + L-Isoleucyl-tRNA(Ile) (R03656, EC 6.1.1.5). Catalysed by isoleucyl-tRNA synthetase: IARS1 (103816943), IARS2 (103821499).
L-Leucine => L-Leucyl-tRNA. ATP + L-Leucine + tRNA(Leu) <=> AMP + Diphosphate + L-Leucyl-tRNA (R03657, EC 6.1.1.4). Catalysed by leucyl-tRNA synthetase: LARS2 (103813003), LARS1 (103817403).
L-Lysine => L-Lysyl-tRNA. ATP + L-Lysine + tRNA(Lys) <=> AMP + Diphosphate + L-Lysyl-tRNA (R03658, EC 6.1.1.6). Catalysed by lysyl-tRNA synthetase, class II: KARS1 (103816783).
L-Methionine => L-Methionyl-tRNA. ATP + L-Methionine + tRNA(Met) <=> AMP + Diphosphate + L-Methionyl-tRNA (R03659, EC 6.1.1.10). Catalysed by methionyl-tRNA synthetase: MARS2 (103816483), MARS1 (103823874).
L-Methionyl-tRNA + 10-Formyltetrahydrofolate <=> Tetrahydrofolate + N-Formylmethionyl-tRNA (R03940, EC 2.1.2.9). Catalysed by methionyl-tRNA formyltransferase: MTFMT (103816233).
L-Phenylalanine => L-Phenylalanyl-tRNA(Phe). ATP + L-Phenylalanine + tRNA(Phe) <=> AMP + Diphosphate + L-Phenylalanyl-tRNA(Phe) (R03660, EC 6.1.1.20). Catalysed by phenylalanyl-tRNA synthetase alpha chain: FARS2 (103816447); phenylalanyl-tRNA synthetase beta chain: FARSB (103815660).
L-Proline => L-Prolyl-tRNA(Pro). ATP + L-Proline + tRNA(Pro) <=> AMP + Diphosphate + L-Prolyl-tRNA(Pro) (R03661, EC 6.1.1.15). Catalysed by prolyl-tRNA synthetase: PARS2 (103815201); bifunctional glutamyl/prolyl-tRNA synthetase: EPRS1 (103821501).
L-Serine => L-Seryl-tRNA(Ser). ATP + L-Serine + tRNA(Ser) <=> AMP + Diphosphate + L-Seryl-tRNA(Ser) (R03662, EC 6.1.1.11). Catalysed by seryl-tRNA synthetase: SARS1 (103822384).
L-Threonine => L-Threonyl-tRNA(Thr). ATP + L-Threonine + tRNA(Thr) <=> AMP + Diphosphate + L-Threonyl-tRNA(Thr) (R03663, EC 6.1.1.3). Catalysed by threonyl-tRNA synthetase: 103816167, TARS1 (103822885), TARS2 (103825401).
L-Tryptophan => L-Tryptophanyl-tRNA(Trp). ATP + L-Tryptophan + tRNA(Trp) <=> AMP + Diphosphate + L-Tryptophanyl-tRNA(Trp) (R03664, EC 6.1.1.2). Catalysed by tryptophanyl-tRNA synthetase: WARS1 (103826428), WARS2 (103827134).
L-Aspartate => L-Aspartyl-tRNA(Asp). tRNA(Asp) + L-Aspartate + ATP <=> L-Aspartyl-tRNA(Asp) + Diphosphate + AMP (R05577, EC 6.1.1.12). Catalysed by aspartyl-tRNA synthetase: DARS2 (103823396); aspartyl-tRNA synthetase: DARS1 (103814275).
L-Glutamate => L-Glutamyl-tRNA(Glu). tRNA(Glu) + L-Glutamate + ATP <=> L-Glutamyl-tRNA(Glu) + Diphosphate + AMP (R05578, EC 6.1.1.17). Catalysed by glutamyl-tRNA synthetase: EARS2 (103817796); bifunctional glutamyl/prolyl-tRNA synthetase: EPRS1.
L-Serine => L-Seryl-tRNA(Sec). ATP + L-Serine + tRNA(Sec) <=> AMP + Diphosphate + L-Seryl-tRNA(Sec) (R08218, EC 6.1.1.11). Catalysed by seryl-tRNA synthetase: SARS1.
L-Seryl-tRNA(Sec) => O-Phosphoseryl-tRNA(Sec). L-Seryl-tRNA(Sec) + ATP <=> O-Phosphoseryl-tRNA(Sec) + ADP (R08223, EC 2.7.1.164). Catalysed by O-phosphoseryl-tRNA(Sec) kinase: PSTK (103814103).
O-Phosphoseryl-tRNA(Sec) => L-Selenocysteinyl-tRNA(Sec). O-Phosphoseryl-tRNA(Sec) + Selenophosphoric acid + H2O <=> L-Selenocysteinyl-tRNA(Sec) + 2 Orthophosphate (R08224, EC 2.9.1.2). Catalysed by O-phospho-L-seryl-tRNASec:L-selenocysteinyl-tRNA synthase: SEPSECS (103826150).

[Other genes on the map]
DDH36_mgt08 (37275774): tRNA Ala [K14218]
DDH36_mgt16 (37275788): tRNA Arg [K14219]
DDH36_mgt09 (37275773): tRNA Asn [K14220]
DDH36_mgt13 (37275792): tRNA Asp [K14221]
DDH36_mgt10 (37275776): tRNA Cys [K14222]
DDH36_mgt05 (37275775): tRNA Gln [K14223]
DDH36_mgt22 (37275801): tRNA Glu [K14224]
DDH36_mgt15 (37275797): tRNA Gly [K14225]
DDH36_mgt17 (37275791): tRNA His [K14226]
DDH36_mgt04 (37275778): tRNA Ile [K14227]
DDH36_mgt03 (37275769): tRNA Leu [K14228]
DDH36_mgt14 (37275787): tRNA Lys [K14229]
DDH36_mgt06 (37275779): tRNA Met [K14230]
DDH36_mgt01 (37275768): tRNA Phe [K14231]
DDH36_mgt21 (37275800): tRNA Pro [K14232]
DDH36_mgt12 (37275794): tRNA Ser [K14233]
DDH36_mgt07 (37275777): tRNA Trp [K14235]
DDH36_mgt11 (37275790): tRNA Tyr [K14236]
